# TCA / organic transformation;gluconeogenesis / glyoxylate cycle;amino acid metabolism > degradation > branched chain group

Organism: Chlamydomonas reinhardtii
Source: MapMan bin assignment (MapMan 3, JGI v5.5)

TCA / organic transformation;gluconeogenesis / glyoxylate cycle;amino acid metabolism > degradation > branched chain group > leucine;lipid metabolism (1):
CHLRE_06g258700v5

Parent bin: TCA / organic transformation;gluconeogenesis / glyoxylate cycle;amino acid metabolism > degradation
Child terms with annotated genes: TCA / organic transformation;gluconeogenesis / glyoxylate cycle;amino acid metabolism > degradation > branched chain group > leucine;lipid metabolism (1)
